Organism: Bambusicola thoracicus. Proteins placed by automatic annotation (unreviewed entries).

Other members. Genes: CIB84_001374 (A0A2P4TEZ1)

Pathway: GDP-L-fucose biosynthesis via de novo pathway (nucleotide-sugar biosynthesis) in Bambusicola thoracicus.
